Path2Models BMID000000141115: Phosphonate and phosphinate metabolism
Organism: Brugia malayi
2 reactions and 2 genes.
The model assigns no subsystems; reactions are grouped by the KEGG pathway of their KEGG reaction, so a group may be only a fragment of its pathway. Arrows are two-way because the pipeline did not curate directions.

1. CMP-2-aminoethylphosphonate:1,2-diacylglycerol ethanolaminephosphotransferase, EC 2.7.8.1
   H(+) + CMP + Diacylglyceryl-2-aminoethylphosphonate <-> 1,2-diacyl-sn-glycerol + CMP-2-aminoethylphosphonate  (intracellular)
   Genes: Bm4363

2. CTP:ethanolamine-phosphate cytidylyltransferase, EC 2.7.7.14
   H(+) + diphosphate(3-) + CMP-2-aminoethylphosphonate <-> (2-aminoethyl)phosphonic acid zwitterion + CTP(3-)  (intracellular)
   Genes: Bma-pcyt-2.1